A KEGG organism pathway
Organism: Ewingella americana (Prokaryotes > Bacteria > Enterobacteria > Ewingella)
The steps and any description are KEGG's general ones. This genome's genes are matched to them by orthology.

Reactions
* Trinitrotoluene => 4-Hydroxylamino-2,6-dinitrotoluene. Trinitrotoluene + 2 NADPH + 2 H+ <=> 4-Hydroxylamino-2,6-dinitrotoluene + 2 NADP+ + H2O (R08014, EC 1.-.-.-). Catalysed by nitroreductase: nfsA (GXP68_11340); N-ethylmaleimide reductase: GXP68_08545.
* Trinitrotoluene => 4-Hydroxylamino-2,6-dinitrotoluene. Trinitrotoluene + 2 NADH + 2 H+ <=> 4-Hydroxylamino-2,6-dinitrotoluene + 2 NAD+ + H2O (R08017, EC 1.-.-.-). Catalysed by nitroreductase: nfsA; N-ethylmaleimide reductase: GXP68_08545.
* Trinitrotoluene => 2-Hydroxylamino-4,6-dinitrotoluene. Trinitrotoluene + 2 NADH + 2 H+ <=> 2-Hydroxylamino-4,6-dinitrotoluene + 2 NAD+ + H2O (R08042, EC 1.-.-.-). Catalysed by nitroreductase: nfsA; N-ethylmaleimide reductase: GXP68_08545.

Compounds on the reference map, across all species
4-Cresol; (S)-Methylmalonate semialdehyde; 2,4-Dinitrotoluene; 2,4-Diaminotoluene; Trinitrotoluene; 4-Hydroxylamino-2,6-dinitrotoluene; 2-Hydroxylamino-4,6-dinitrotoluene; 4-Amino-2,6-dinitrotoluene; 2-Amino-4,6-dinitrotoluene; 2,4-Diamino-6-nitrotoluene; 2,6-Diamino-4-nitrotoluene; 2-Amino-4-nitrotoluene; 2,4-Diamino-6-hydroxylaminotoluene; 2,4,6-Triaminotoluene; 2,4,6-Trihydroxytoluene; 2,4-Dihydroxylamino-6-nitrotoluene; 4-Amino-2-hydroxylamino-6-nitrotoluene; 4,4',6,6'-Tetranitro-2,2'-azoxytoluene; 2,4',6,6'-Tetranitro-2',4-azoxytoluene; 2,2',6,6'-Tetranitro-4,4'-azoxytoluene; 2-Amino-5-hydroxyl-4-hydroxylamino-6-nitrotoluene; 4-Acetamido-2-amino-6-nitrotoluene; 4-Methyl-5-nitrocatechol; 2-Hydroxy-5-methylquinone; 2,4,5-Trihydroxytoluene; cis,cis-2,4-Dihydroxy-5-methyl-6-oxo-2,4-hexadienoate; 4-Amino-2-nitrotoluene

The pathway described above: Nitrotoluene degradation - Ewingella americana
KEGG pathway eame00633
Class: Metabolism > Xenobiotics biodegradation and metabolism

Related pathways
* Valine, leucine and isoleucine degradation; Toluene degradation
